Organism: Desulfohalobium retbaense DSM 5692. Proteins placed by automatic annotation (unreviewed entries).

Sub-pathway: malonyl-CoA from acetyl-CoA
Step 1 of 1: acetyl-CoA carboxytransferase (EC 2.1.3.15). Genes: Dret_1121 (C8X286)
  N(6)-carboxybiotinyl-L-lysyl-[protein] + acetyl-CoA = N(6)-biotinyl-L-lysyl-[protein] + malonyl-CoA [RHEA:54728]

Pathway: malonyl-CoA biosynthesis (lipid metabolism) in Desulfohalobium retbaense DSM 5692.
